Glycine, serine and threonine metabolism - Fructilactobacillus carniphilus
KEGG pathway fcp00260
Organism: Fructilactobacillus carniphilus (Prokaryotes > Bacteria > Bacilli > Fructilactobacillus)
The steps and any description are KEGG's general ones. This genome's genes are matched to them by orthology.
Only part of this genome's gene assignments is listed here.
Class: Metabolism > Amino acid metabolism

[Reactions]
L-Homoserine => O-Phospho-L-homoserine. ATP + L-Homoserine <=> ADP + O-Phospho-L-homoserine (R01771, EC 2.7.1.39). Catalysed by homoserine kinase: thrB (M3M37_00805).
O-Phospho-L-homoserine => L-Threonine. O-Phospho-L-homoserine + H2O <=> L-Threonine + Orthophosphate (R01466, EC 4.2.3.1). Catalysed by threonine synthase: thrC (M3M37_00800).
L-Serine => L-Tryptophan. L-Serine + Indoleglycerol phosphate <=> L-Tryptophan + D-Glyceraldehyde 3-phosphate + H2O (R02722, EC 4.2.1.20). Catalysed by tryptophan synthase alpha chain: trpA (M3M37_00975); tryptophan synthase beta chain: trpB (M3M37_00970).
2-Phospho-D-glycerate <=> 3-Phospho-D-glycerate (R01518, EC 5.4.2.11). Catalysed by 2,3-bisphosphoglycerate-dependent phosphoglycerate mutase: M3M37_04505.
